MapMan bin: Photosynthesis > calvin cycle > ribulose-1,5-bisphosphat carboxylase/oxygenase (RuBisCo) activity > RuBisCo assembly > CPN60 chaperonin heterodimer > subunit beta
Species: Zea mays
Database: MapMan bin assignment (MapMan store resource 537)
Identifier: 1.2.1.2.1.2
Parent bin: Photosynthesis > calvin cycle > ribulose-1,5-bisphosphat carboxylase/oxygenase (RuBisCo) activity > RuBisCo assembly > CPN60 chaperonin heterodimer

Genes assigned to this bin (4):
- LOC100280498 (ruBisCO large subunit-binding protein subunit beta)
- LOC103629384 (ruBisCO large subunit-binding protein subunit beta, chloroplastic)
- LOC542185 (RuBisCO large subunit-binding protein subunit beta, chloroplastic)
- LOC103633537 (ruBisCO large subunit-binding protein subunit beta, chloroplastic)
